Lysine degradation - Paucilactobacillus oligofermentans
KEGG pathway lol00310
Organism: Paucilactobacillus oligofermentans (Prokaryotes > Bacteria > Bacilli > Paucilactobacillus)
The steps and any description are KEGG's general ones. This genome's genes are matched to them by orthology.
Class: Metabolism > Amino acid metabolism

[Reactions]
5-Oxopentanoate <=> Glutarate. 5-Oxopentanoate + NAD+ + H2O <=> Glutarate + NADH + H+ (R02401, EC 1.2.1.20). Catalysed by succinate-semialdehyde dehydrogenase / glutarate-semialdehyde dehydrogenase: gabD1 (LACOL_0249), gabD2 (LACOL_0641).
Enzyme N6-(dihydrolipoyl)lysine => Enzyme N6-(lipoyl)lysine. Enzyme N6-(dihydrolipoyl)lysine + NAD+ <=> Enzyme N6-(lipoyl)lysine + NADH + H+ (R07618, EC 1.8.1.4). Catalysed by dihydrolipoyl dehydrogenase: pdhD (LACOL_1150).
